Butanoate metabolism - Alloactinosynnema sp. L-07
KEGG pathway alo00650
Organism: Alloactinosynnema sp. L-07 (Prokaryotes > Bacteria > Actinomycetota > Alloactinosynnema)
Derived from the reference map by orthology, which does not show that the pathway is active here.
Class: Metabolism > Carbohydrate metabolism

## GABA (gamma-Aminobutyrate) shunt (module M00027, partly present)
Step 1: L-Glutamate => 4-Aminobutanoate. Reaction R00261. No gene is listed for this step.
Step 2: 4-Aminobutanoate <=> Succinate semialdehyde. 4-Aminobutanoate + 2-Oxoglutarate <=> Succinate semialdehyde + L-Glutamate (R01648, EC 2.6.1.19). Catalysed by 4-aminobutyrate aminotransferase: CRK55933.
Step 3: Succinate semialdehyde => Succinate. Succinate semialdehyde + NAD+ + H2O <=> Succinate + NADH + H+ (R00713, EC 1.2.1.16). Catalysed by succinate-semialdehyde dehydrogenase / glutarate-semialdehyde dehydrogenase: CRK57957, CRK58394. Alternatively: Succinate semialdehyde + NADP+ + H2O <=> Succinate + NADPH + H+ (R00714, EC 1.2.1.16, 1.2.1.79). Catalysed by succinate-semialdehyde dehydrogenase / glutarate-semialdehyde dehydrogenase: CRK57957, CRK58394.

## Ketone body biosynthesis, acetyl-CoA => acetoacetate/3-hydroxybutyrate/acetone (module M00088, partly present)
Step 1: Acetyl-CoA <=> Acetoacetyl-CoA. 2 Acetyl-CoA <=> CoA + Acetoacetyl-CoA (R00238, EC 2.3.1.9). Catalysed by acetyl-CoA C-acetyltransferase: CRK55800, CRK55961, CRK57763, CRK57771, CRK57799, CRK58469, CRK58972, CRK59578, CRK59580, CRK59587, CRK60600, CRK61563.
Step 2: Acetoacetyl-CoA + Acetyl-CoA => (S)-3-Hydroxy-3-methylglutaryl-CoA. Reaction R01978. No gene is listed for this step.
Step 3: (S)-3-Hydroxy-3-methylglutaryl-CoA => Acetoacetate + Acetyl-CoA. (S)-3-Hydroxy-3-methylglutaryl-CoA <=> Acetyl-CoA + Acetoacetate (R01360, EC 4.1.3.4). Catalysed by hydroxymethylglutaryl-CoA lyase: CRK59776.
Step 4: Acetoacetate <=> (R)-3-Hydroxybutanoate. (R)-3-Hydroxybutanoate + NAD+ <=> Acetoacetate + NADH + H+ (R01361, EC 1.1.1.30). Catalysed by 3-hydroxybutyrate dehydrogenase: CRK60282.
Step 5: From the product of step 3: Acetoacetate => Acetone. Reaction R01366. No gene is listed for this step.

## Further reactions
  Acetoacetate <=> Acetoacetyl-CoA. Succinyl-CoA + Acetoacetate <=> Succinate + Acetoacetyl-CoA (R00410, EC 2.8.3.5). Catalysed by 3-oxoacid CoA-transferase subunit A: CRK60944; 3-oxoacid CoA-transferase subunit B: CRK60943.
  Succinate <=> Fumarate. Quinone + Succinate <=> Hydroquinone + Fumarate (R02164, EC 1.3.5.1). Catalysed by succinate dehydrogenase flavoprotein subunit: CRK55749, CRK59864; succinate dehydrogenase iron-sulfur subunit: CRK55750, CRK59865; succinate dehydrogenase cytochrome b subunit: CRK59862; succinate dehydrogenase membrane anchor subunit: CRK59863.
  Pyruvate => (S)-2-Acetolactate. (S)-2-Acetolactate + CO2 <=> 2 Pyruvate (R00226, EC 2.2.1.6). Catalysed by acetolactate synthase I/II/III large subunit: CRK55611, CRK58886; acetolactate synthase I/III small subunit: CRK58885.
  Diacetyl => (S)-Acetoin. Diacetyl + NADH + H+ <=> (S)-Acetoin + NAD+ (R09078, EC 1.1.1.304). Catalysed by meso-butanediol dehydrogenase / (S,S)-butanediol dehydrogenase / diacetyl reductase: CRK57834.
  (S)-Acetoin <=> (S,S)-Butane-2,3-diol. (S,S)-Butane-2,3-diol + NAD+ <=> (S)-Acetoin + NADH + H+ (R03707, EC 1.1.1.76). Catalysed by meso-butanediol dehydrogenase / (S,S)-butanediol dehydrogenase / diacetyl reductase: CRK57834.
  Pyruvate => Acetyl-CoA. 2 Reduced ferredoxin + Acetyl-CoA + CO2 + 2 H+ <=> 2 Oxidized ferredoxin + Pyruvate + CoA (R01196, EC 1.2.7.11). Catalysed by 2-oxoglutarate/2-oxoacid ferredoxin oxidoreductase subunit alpha: CRK60108; 2-oxoglutarate/2-oxoacid ferredoxin oxidoreductase subunit beta: CRK60109.
  Butanal => Butanoyl-CoA. Butanal + CoA + NAD+ <=> Butanoyl-CoA + NADH + H+ (R01172, EC 1.2.1.10). Catalysed by acetaldehyde dehydrogenase: CRK56592, CRK57815, CRK59600.
  Crotonoyl-CoA <=> (S)-3-Hydroxybutanoyl-CoA. (S)-3-Hydroxybutanoyl-CoA <=> Crotonoyl-CoA + H2O (R03026, EC 4.2.1.17). Catalysed by enoyl-CoA hydratase: CRK58942, CRK60106; 3-hydroxyacyl-CoA dehydrogenase / enoyl-CoA hydratase / 3-hydroxybutyryl-CoA epimerase: CRK55962.
  (S)-3-Hydroxybutanoyl-CoA <=> Acetoacetyl-CoA. (S)-3-Hydroxybutanoyl-CoA + NAD+ <=> Acetoacetyl-CoA + NADH + H+ (R01975, EC 1.1.1.35). Catalysed by 3-hydroxyacyl-CoA dehydrogenase / enoyl-CoA hydratase / 3-hydroxybutyryl-CoA epimerase: CRK55962.
  (S)-3-Hydroxybutanoyl-CoA <=> Acetoacetyl-CoA. (S)-3-Hydroxybutanoyl-CoA + NADP+ <=> Acetoacetyl-CoA + NADPH + H+ (R01976, EC 1.1.1.157). Catalysed by 3-hydroxybutyryl-CoA dehydrogenase: 3-hydroxybutyryl-CoA (CRK57416), 3-hydroxybutyryl-CoA (CRK59000), 3-hydroxybutyryl-CoA (CRK61413).
  (S)-3-Hydroxybutanoyl-CoA <=> (R)-3-Hydroxybutanoyl-CoA (R03276, EC 5.1.2.3). Catalysed by 3-hydroxyacyl-CoA dehydrogenase / enoyl-CoA hydratase / 3-hydroxybutyryl-CoA epimerase: CRK55962.
  Crotonoyl-CoA => Butanoyl-CoA. Butanoyl-CoA + NADP+ <=> Crotonoyl-CoA + NADPH + H+ (R09738, EC 1.3.1.86). Catalysed by crotonyl-CoA reductase: CRK58980.
  (R)-3-Hydroxybutanoyl-CoA <=> Poly-beta-hydroxybutyrate. n (R)-3-Hydroxybutanoyl-CoA <=> Poly-beta-hydroxybutyrate + n CoA (R04254, EC 2.3.1.304). Catalysed by poly[(R)-3-hydroxyalkanoate] polymerase subunit PhaC: CRK55519, CRK59628.
  Maleic acid <=> Fumarate (R01087, EC 5.2.1.1). Catalysed by maleate isomerase: CRK58853.
  meso-2,3-Butanediol <=> (R)-Acetoin. meso-2,3-Butanediol + NAD+ <=> (R)-Acetoin + NADH + H+ (R10505, EC 1.1.1.-). Catalysed by meso-butanediol dehydrogenase / (S,S)-butanediol dehydrogenase / diacetyl reductase: CRK57834.
